EMBL GEMs Limnohabitans planktonicus II D5: Fatty acid activation
Organism: Limnohabitans planktonicus II D5
3 reactions and 5 genes.
The model file names no subsystems; reactions are grouped by the subsystem or pathway that their identifiers have in BiGG, VMH, KEGG or MetaCyc, so a group may be only a fragment of its pathway.

1. Fatty acid  CoA ligase  hexadecanoate (FACOAL160), EC 6.2.1.3
   ATP + CoA + Hexadecanoate (n-C16:0) → AMP + Palmitoyl-CoA (n-C16:0CoA) + Diphosphate  (cytosol)
   Genes: WP_053168943.1 or WP_053170445.1 or WP_053170546.1 or WP_053172091.1 or WP_053173086.1

2. Fatty acid  CoA ligase  hexadecenoate (FACOAL161)
   ATP + CoA + Hexadecenoate (n-C16:1) → AMP + Hexadecenoyl-CoA (n-C16:1CoA) + Diphosphate  (cytosol)
   Genes: WP_053170445.1 or WP_053170546.1 or WP_053173086.1

3. Fatty acid  CoA ligase  octadecenoate (FACOAL181)
   ATP + CoA + Octadecenoate (n-C18:1) → AMP + Octadecenoyl-CoA (n-C18:1CoA) + Diphosphate  (cytosol)
   Genes: WP_053170445.1 or WP_053170546.1 or WP_053173086.1